UMP biosynthesis via salvage pathway in Schaalia odontolytica

Class: Pyrimidine metabolism. Proteins placed by automatic annotation (unreviewed entries).

Sub-pathway: UMP from uracil
Step 1 of 1: uracil phosphoribosyltransferase (EC 2.4.2.9). Genes: upp (APY09_03595, A0A0V8RZD4), upp (NCTC9935_01831, A0A2X0VRK6)
  UMP + diphosphate = 5-phospho-alpha-D-ribose 1-diphosphate + uracil [RHEA:13017]
